pyridoxal 5'-phosphate salvage II (plants)

Organism: Brassica rapa ssp. Pekinensis
Source: ChinesecabbageCyc enzyme list, placed on PMN pathways by enzyme name (computationally predicted pathway/genome database)

Reaction steps:
1. pyridoxine 5'-phosphate + H2O => pyridoxine + phosphate (EC 3.1.3.74; RXN-14181; location: periplasm (sensu Gram-negative Bacteria))
   no enzyme is linked to this step in the database
   follows step 2
2. ATP + pyridoxine => H+ + ADP + pyridoxine 5'-phosphate (EC 2.7.1.35; PNKIN-RXN)
   no enzyme is linked to this step in the database
   follows step 3, 4
3. dioxygen + pyridoxine 5'-phosphate => hydrogen peroxide + pyridoxal 5'-phosphate (EC 1.4.3.5; PNPOXI-RXN)
   enzyme: pyridoxine 5'-phosphate oxidase, encoded by BRAA03G026310.3.5C, BRAA04G033280.3.5C
   follows step 4, 5
4. H+ + NADPH + pyridoxal <=> NADP+ + pyridoxine (EC 1.1.1.65; PYRIDOXINE-4-DEHYDROGENASE-RXN)
   enzyme: pyridoxine 4-dehydrogenase, encoded by BRAA10G012170.3.5C, BRAA07G018900.3.5C, BRAA08G034440.3.5C
   follows step 5
5. pyridoxal + ATP => pyridoxal 5'-phosphate + H+ + ADP (EC 2.7.1.35; PYRIDOXKIN-RXN)
   enzyme: pyridoxal kinase, encoded by BRAA04G011450.3.5C
   follows step 9, 3
6. pyridoxamine 5'-phosphate + H2O => pyridoxamine + phosphate (EC 3.1.3.74; RXN-14046)
   no enzyme is linked to this step in the database
   follows step 8, 7
7. ATP + pyridoxamine => H+ + ADP + pyridoxamine 5'-phosphate (EC 2.7.1.35; PYRAMKIN-RXN)
   no enzyme is linked to this step in the database
   follows step 8
8. dioxygen + H2O + pyridoxamine 5'-phosphate => ammonium + hydrogen peroxide + pyridoxal 5'-phosphate (EC 1.4.3.5; PMPOXI-RXN)
   enzyme: pyridoxamine 5'-phosphate oxidase, encoded by BRAA03G026310.3.5C, BRAA04G033280.3.5C
   follows step 6
9. pyridoxal 5'-phosphate + H2O => pyridoxal + phosphate (EC 3.1.3.74; 3.1.3.74-RXN; location: periplasm (sensu Gram-negative Bacteria), cytosol)
   enzyme: pyridoxal phosphatase, encoded by BRAA03G011340.3.5C, BRAA05G007730.3.5C, BRAA10G033410.3.5C, BRAA05G012370.3.5C, BRAA10G017410.3.5C, BRAA10G017420.3.5C, BRAA02G000470.3.5C, BRAA02G011200.3.5C
   follows step 5, 3

Genes (14): BRAA03G026310.3.5C, BRAA04G033280.3.5C, BRAA10G012170.3.5C, BRAA07G018900.3.5C, BRAA08G034440.3.5C, BRAA04G011450.3.5C, BRAA03G011340.3.5C, BRAA05G007730.3.5C, BRAA10G033410.3.5C, BRAA05G012370.3.5C, BRAA10G017410.3.5C, BRAA10G017420.3.5C, BRAA02G000470.3.5C, BRAA02G011200.3.5C

Identifier: PWY-7204
Synonyms: vitamin B6 salvage (plants)
Pathway class: Vitamin B6 Biosynthesis
Evidence in the reference record: computational

Summary (from the reference record of this pathway):
Vitamin B6 is a group term for pyridoxal (PL), pyridoxine (PN), pyridoxamine (PM) and their 5'-phosphorylated derivatives pyridoxal 5'-phosphate (PLP), pyridoxine 5'-phosphate (PNP) and pyridoxamine 5'-phosphate (PMP) which are also referred to as vitamers. Plants, fungi and bacteria possess the biosynthetic capability to produce vitamin B6 via a de novo PLP biosynthesis [PMID 17822383] however auxotrophic organisms such as mammalians require the external uptake of the non-phosphorylated vitamers which are then being converted to PLP in the intracellular vitamin B6 salvage pathway [PMID 15483325]. Pyridoxal 5'-phosphate is considered the active form of vitamin B6 and is involved as essential cofactor in amino acid biosynthetic pathways [PMID 7840669] [PMID 11402193] [PMID 11344332] and a diversity of other enzymatic reactions [PMID 17512961] [PMID 19145213]. In plants, PLP is known as cofactor of various key enzymes which play a role in ethylene biosynthesis [PMID 10557240], chlorophyll and tetrapyrrole synthesis [PMID 12767809], de novo sphingolipid biosynthesis [PMID 11171191] and carbohydrate metabolism [PMID 6778873]. Moreover, vitamers have been shown to have antioxidant properties impeding the formation of reactive oxygen species (ROS) and are considered to be involved in stress response pathways [PMID 10687384] [PMID 17227548] [PMID 19903353] [PMID 19145213]. The vitamin B6 salvage pathway for plants is very similar to the bacterial variant (see pyridoxal 5'-phosphate salvage I). Three enzymes from plants catalyzing main reactions in the salvage pathway have been characterized so far. The non-phophorylated vitamers PL, PN, and PM are phosphorylated to PLP, PNP, and PMP through pyridoxal kinase(s). So far the phosphorylation of pyridoxal to pyridoxal 5'-phosphate has been demonstrated in wheat and Arabidopsis. Although not tested as substrates in these experiments it is expected that the pyridoxal kinase works likewise with pyridoxine and pyridoxamine [PMID 12244454] [PMID 15499907]. The reverse reactions catalyzed by phosphatases have been suggested based on homologues of microbial and animal genes that exist in plant genomes but no enzymes have been reported yet. The formed phosphorylated vitamers, i.e. pyridoxine 5'-phosphate and pyridoxamine 5'-phosphate are converted to pyridoxal 5'-phosphate by the catalytic action of pyridoxine/pyrimidine 5'-phosphate oxidases [PMID 17224143] [PMID 7138019]. In addition, a pyridoxal reductase from Arabidopsis has been purified that catalyzes the NADPH-dependent reduction of pyridoxal to pyridoxine [PMID 21533842]. Hence, it appears that plants, with the vitamin B6 salvage pathway, maintain pools of the various vitamers and possess the ability to generate and recycle non-phosphorylated and phosphorylated forms which upon demand generate the active vitamin B6 pyridoxal 5'-phosphate.
